# Fatty acid degradation - Micrococcus porci
KEGG pathway mpor00071
Organism: Micrococcus porci (Prokaryotes > Bacteria > Actinomycetota > Micrococcus)
Derived from the reference map by orthology, which does not show that the pathway is active here.
Class: Metabolism > Lipid metabolism

## beta-Oxidation (module M00087, complete in this genome)
1. Palmitoyl-CoA => trans-Hexadec-2-enoyl-CoA. Palmitoyl-CoA + FAD <=> trans-Hexadec-2-enoyl-CoA + FADH2 (R01279, EC 1.3.3.6). Catalysed by acyl-CoA oxidase: KW076_08185.
2. trans-Hexadec-2-enoyl-CoA <=> (S)-3-Hydroxyhexadecanoyl-CoA. (S)-3-Hydroxyhexadecanoyl-CoA <=> trans-Hexadec-2-enoyl-CoA + H2O (R04738, EC 4.2.1.17). Catalysed by enoyl-CoA hydratase: KW076_00470; 3-hydroxyacyl-CoA dehydrogenase / enoyl-CoA hydratase / 3-hydroxybutyryl-CoA epimerase: KW076_03685.
3. (S)-3-Hydroxyhexadecanoyl-CoA <=> 3-Oxopalmitoyl-CoA. (S)-3-Hydroxyhexadecanoyl-CoA + NAD+ <=> 3-Oxopalmitoyl-CoA + NADH + H+ (R04737, EC 1.1.1.35). Catalysed by 3-hydroxyacyl-CoA dehydrogenase / enoyl-CoA hydratase / 3-hydroxybutyryl-CoA epimerase: KW076_03685.
4. 3-Oxopalmitoyl-CoA <=> Tetradecanoyl-CoA + Acetyl-CoA. Tetradecanoyl-CoA + Acetyl-CoA <=> CoA + 3-Oxopalmitoyl-CoA (R03991, EC 2.3.1.16). Catalysed by acetyl-CoA acyltransferase: KW076_04295.
5. Tetradecanoyl-CoA => trans-Tetradec-2-enoyl-CoA. Tetradecanoyl-CoA + FAD <=> trans-Tetradec-2-enoyl-CoA + FADH2 (R03990, EC 1.3.3.6). Catalysed by acyl-CoA oxidase: KW076_08185.
6. trans-Tetradec-2-enoyl-CoA <=> (S)-3-Hydroxytetradecanoyl-CoA. (S)-3-Hydroxytetradecanoyl-CoA <=> trans-Tetradec-2-enoyl-CoA + H2O (R04740, EC 4.2.1.17). Catalysed by enoyl-CoA hydratase: KW076_00470; 3-hydroxyacyl-CoA dehydrogenase / enoyl-CoA hydratase / 3-hydroxybutyryl-CoA epimerase: KW076_03685.
7. (S)-3-Hydroxytetradecanoyl-CoA <=> 3-Oxotetradecanoyl-CoA. (S)-3-Hydroxytetradecanoyl-CoA + NAD+ <=> 3-Oxotetradecanoyl-CoA + NADH (R04739, EC 1.1.1.35). Catalysed by 3-hydroxyacyl-CoA dehydrogenase / enoyl-CoA hydratase / 3-hydroxybutyryl-CoA epimerase: KW076_03685.
8. 3-Oxotetradecanoyl-CoA <=> Lauroyl-CoA + Acetyl-CoA. Lauroyl-CoA + Acetyl-CoA <=> CoA + 3-Oxotetradecanoyl-CoA (R03858, EC 2.3.1.16). Catalysed by acetyl-CoA acyltransferase: KW076_04295.
9. Lauroyl-CoA => 2-trans-Dodecenoyl-CoA. Lauroyl-CoA + FAD <=> 2-trans-Dodecenoyl-CoA + FADH2 (R03857, EC 1.3.3.6). Catalysed by acyl-CoA oxidase: KW076_08185.
10. 2-trans-Dodecenoyl-CoA <=> (S)-3-Hydroxydodecanoyl-CoA. (S)-3-Hydroxydodecanoyl-CoA <=> 2-trans-Dodecenoyl-CoA + H2O (R04170, EC 4.2.1.17). Catalysed by enoyl-CoA hydratase: KW076_00470; 3-hydroxyacyl-CoA dehydrogenase / enoyl-CoA hydratase / 3-hydroxybutyryl-CoA epimerase: KW076_03685.
11. (S)-3-Hydroxydodecanoyl-CoA <=> 3-Oxododecanoyl-CoA. (S)-3-Hydroxydodecanoyl-CoA + NAD+ <=> 3-Oxododecanoyl-CoA + NADH + H+ (R04741, EC 1.1.1.35). Catalysed by 3-hydroxyacyl-CoA dehydrogenase / enoyl-CoA hydratase / 3-hydroxybutyryl-CoA epimerase: KW076_03685.
12. 3-Oxododecanoyl-CoA <=> Decanoyl-CoA + Acetyl-CoA. Decanoyl-CoA + Acetyl-CoA <=> CoA + 3-Oxododecanoyl-CoA (R04742, EC 2.3.1.16). Catalysed by acetyl-CoA acyltransferase: KW076_04295.
13. Decanoyl-CoA => trans-Dec-2-enoyl-CoA. Decanoyl-CoA + FAD <=> trans-Dec-2-enoyl-CoA + FADH2 (R04754, EC 1.3.3.6). Catalysed by acyl-CoA oxidase: KW076_08185.
14. trans-Dec-2-enoyl-CoA <=> (S)-Hydroxydecanoyl-CoA. (S)-Hydroxydecanoyl-CoA <=> trans-Dec-2-enoyl-CoA + H2O (R04744, EC 4.2.1.17). Catalysed by enoyl-CoA hydratase: KW076_00470; 3-hydroxyacyl-CoA dehydrogenase / enoyl-CoA hydratase / 3-hydroxybutyryl-CoA epimerase: KW076_03685.
15. (S)-Hydroxydecanoyl-CoA <=> 3-Oxodecanoyl-CoA. Reaction R04743. No gene is listed for this step.
16. 3-Oxodecanoyl-CoA <=> Octanoyl-CoA + Acetyl-CoA. Octanoyl-CoA + Acetyl-CoA <=> CoA + 3-Oxodecanoyl-CoA (R03778, EC 2.3.1.16). Catalysed by acetyl-CoA acyltransferase: KW076_04295.
17. Octanoyl-CoA => trans-Oct-2-enoyl-CoA. Octanoyl-CoA + FAD <=> trans-Oct-2-enoyl-CoA + FADH2 (R03777, EC 1.3.3.6). Catalysed by acyl-CoA oxidase: KW076_08185.
18. trans-Oct-2-enoyl-CoA <=> (S)-3-Hydroxyoctanoyl-CoA. (S)-3-Hydroxyoctanoyl-CoA <=> trans-Oct-2-enoyl-CoA + H2O (R04746, EC 4.2.1.17). Catalysed by enoyl-CoA hydratase: KW076_00470; 3-hydroxyacyl-CoA dehydrogenase / enoyl-CoA hydratase / 3-hydroxybutyryl-CoA epimerase: KW076_03685.
19. (S)-3-Hydroxyoctanoyl-CoA <=> 3-Oxooctanoyl-CoA. (S)-3-Hydroxyoctanoyl-CoA + NAD+ <=> 3-Oxooctanoyl-CoA + NADH + H+ (R04745, EC 1.1.1.35). Catalysed by 3-hydroxyacyl-CoA dehydrogenase / enoyl-CoA hydratase / 3-hydroxybutyryl-CoA epimerase: KW076_03685.
20. 3-Oxooctanoyl-CoA <=> Hexanoyl-CoA + Acetyl-CoA. Hexanoyl-CoA + Acetyl-CoA <=> CoA + 3-Oxooctanoyl-CoA (R04747, EC 2.3.1.16). Catalysed by acetyl-CoA acyltransferase: KW076_04295.
21. Hexanoyl-CoA => trans-Hex-2-enoyl-CoA. Hexanoyl-CoA + FAD <=> trans-Hex-2-enoyl-CoA + FADH2 (R04751, EC 1.3.3.6). Catalysed by acyl-CoA oxidase: KW076_08185.
22. trans-Hex-2-enoyl-CoA <=> (S)-Hydroxyhexanoyl-CoA. (S)-Hydroxyhexanoyl-CoA <=> trans-Hex-2-enoyl-CoA + H2O (R04749, EC 4.2.1.17). Catalysed by enoyl-CoA hydratase: KW076_00470; 3-hydroxyacyl-CoA dehydrogenase / enoyl-CoA hydratase / 3-hydroxybutyryl-CoA epimerase: KW076_03685.
23. (S)-Hydroxyhexanoyl-CoA <=> 3-Oxohexanoyl-CoA. (S)-Hydroxyhexanoyl-CoA + NAD+ <=> 3-Oxohexanoyl-CoA + NADH + H+ (R04748, EC 1.1.1.35). Catalysed by 3-hydroxyacyl-CoA dehydrogenase / enoyl-CoA hydratase / 3-hydroxybutyryl-CoA epimerase: KW076_03685.
24. 3-Oxohexanoyl-CoA <=> Butanoyl-CoA + Acetyl-CoA. Acetyl-CoA + Butanoyl-CoA <=> CoA + 3-Oxohexanoyl-CoA (R01177, EC 2.3.1.16, 2.3.1.9). Catalysed by acetyl-CoA C-acetyltransferase: KW076_03650, KW076_03680, KW076_04295, KW076_08175, KW076_10485.
25. Butanoyl-CoA => Crotonoyl-CoA. Butanoyl-CoA + FAD <=> FADH2 + Crotonoyl-CoA (R01175, EC 1.3.3.6). Catalysed by acyl-CoA oxidase: KW076_08185.
26. Crotonoyl-CoA <=> (S)-3-Hydroxybutanoyl-CoA. (S)-3-Hydroxybutanoyl-CoA <=> Crotonoyl-CoA + H2O (R03026, EC 4.2.1.17). Catalysed by enoyl-CoA hydratase: KW076_00470; 3-hydroxyacyl-CoA dehydrogenase / enoyl-CoA hydratase / 3-hydroxybutyryl-CoA epimerase: KW076_03685.
27. (S)-3-Hydroxybutanoyl-CoA <=> Acetoacetyl-CoA. (S)-3-Hydroxybutanoyl-CoA + NAD+ <=> Acetoacetyl-CoA + NADH + H+ (R01975, EC 1.1.1.35). Catalysed by 3-hydroxyacyl-CoA dehydrogenase / enoyl-CoA hydratase / 3-hydroxybutyryl-CoA epimerase: KW076_03685.
28. Acetoacetyl-CoA <=> Acetyl-CoA. 2 Acetyl-CoA <=> CoA + Acetoacetyl-CoA (R00238, EC 2.3.1.16, 2.3.1.9). Catalysed by acetyl-CoA C-acetyltransferase: KW076_03650, KW076_03680, KW076_04295, KW076_08175, KW076_10485.

## Further reactions
* Hexadecanoic acid <=> Palmitoyl-CoA. ATP + Hexadecanoic acid + CoA <=> AMP + Palmitoyl-CoA + Diphosphate (R01280, EC 6.2.1.3). Catalysed by long-chain-fatty-acid---CoA ligase: KW076_02180, KW076_03700, KW076_03730, KW076_07115, KW076_11740.
* (S)-3-Hydroxybutanoyl-CoA <=> (R)-3-Hydroxybutanoyl-CoA (R03276, EC 5.1.2.3). Catalysed by 3-hydroxyacyl-CoA dehydrogenase / enoyl-CoA hydratase / 3-hydroxybutyryl-CoA epimerase: KW076_03685.
* Glutaryl-CoA => Crotonoyl-CoA. Glutaryl-CoA + FAD <=> FADH2 + Crotonoyl-CoA + CO2 (R02487, EC 1.3.8.6). Catalysed by glutaryl-CoA dehydrogenase: KW076_00335, KW076_00440, KW076_03695, KW076_04285.
* Primary alcohol <=> Aldehyde. Primary alcohol + NAD+ <=> Aldehyde + NADH + H+ (R00623, EC 1.1.1.1). Catalysed by alcohol dehydrogenase, propanol-preferring: adhP (KW076_02870), KW076_04465.
* Aldehyde <=> Fatty acid. Aldehyde + NAD+ + H2O <=> Fatty acid + NADH + H+ (R00631, EC 1.2.1.3). Catalysed by aldehyde dehydrogenase (NAD+): KW076_01415.
* Oxidized rubredoxin => Reduced rubredoxin. 2 Reduced rubredoxin + NAD+ + H+ <=> 2 Oxidized rubredoxin + NADH (R02000, EC 1.18.1.3). Catalysed by 3-phenylpropionate/trans-cinnamate dioxygenase ferredoxin reductase component: KW076_03600, KW076_04005.

## Modules complete in this genome
* beta-Oxidation, acyl-CoA synthesis (M00086)
* beta-Oxidation (M00087)
